Alanine, aspartate and glutamate metabolism - Methanosarcina acetivorans
KEGG pathway mac00250
Organism: Methanosarcina acetivorans (Prokaryotes > Archaea > Methanobacteriota > Methanosarcina)
Derived from the reference map by orthology, which does not show that the pathway is active here.
Class: Metabolism > Amino acid metabolism

GABA (gamma-Aminobutyrate) shunt (module M00027, complete in this genome)
1. L-Glutamate => 4-Aminobutanoate. L-Glutamate <=> 4-Aminobutanoate + CO2 (R00261, EC 4.1.1.15). Catalysed by glutamate decarboxylase: MA_1949.
2. 4-Aminobutanoate <=> Succinate semialdehyde. 4-Aminobutanoate + 2-Oxoglutarate <=> Succinate semialdehyde + L-Glutamate (R01648, EC 2.6.1.19). Catalysed by 4-aminobutyrate aminotransferase: argD (MA_2859).
3. Succinate semialdehyde => Succinate. Succinate semialdehyde + NAD+ + H2O <=> Succinate + NADH + H+ (R00713, EC 1.2.1.16). Catalysed by succinate-semialdehyde dehydrogenase / glutarate-semialdehyde dehydrogenase: MA_0705, MA_1355. Alternatively: Succinate semialdehyde + NADP+ + H2O <=> Succinate + NADPH + H+ (R00714, EC 1.2.1.16, 1.2.1.79). Catalysed by succinate-semialdehyde dehydrogenase / glutarate-semialdehyde dehydrogenase: MA_0705, MA_1355.

Further reactions
- L-Glutamate <=> Ammonia + 2-Oxoglutarate. L-Glutamate + NAD+ + H2O <=> 2-Oxoglutarate + Ammonia + NADH + H+ (R00243, EC 1.4.1.3). Catalysed by glutamate dehydrogenase (NAD(P)+): gdhA (MA_3169).
- L-Glutamate <=> Ammonia + 2-Oxoglutarate. L-Glutamate + NADP+ + H2O <=> 2-Oxoglutarate + Ammonia + NADPH + H+ (R00248, EC 1.4.1.13, 1.4.1.3). Catalysed by glutamate dehydrogenase (NAD(P)+): gdhA; glutamate synthase (NADPH) small chain: gltD (MA_3787).
- L-Glutamine + 2-Oxoglutarate => L-Glutamate. 2 L-Glutamate + NADP+ <=> L-Glutamine + 2-Oxoglutarate + NADPH + H+ (R00114, EC 1.4.1.13). Catalysed by glutamate synthase (NADPH) small chain: gltD.
- L-Glutamate => L-Glutamine. ATP + L-Glutamate + Ammonia <=> ADP + Orthophosphate + L-Glutamine (R00253, EC 6.3.1.2). Catalysed by glutamine synthetase: glnA (MA_3382), glnA (MA_4216).
- L-Glutamine => Ammonia + L-Glutamate. L-Glutamine + H2O <=> L-Glutamate + Ammonia (R00256, EC 3.5.1.2, 6.3.5.5). Catalysed by carbamoyl-phosphate synthase large subunit: MA_2143; carbamoyl-phosphate synthase small subunit: MA_2144; phosphoribosylformylglycinamidine synthase subunit PurQ / glutaminase: MA_1963.
- L-Glutamine => Carbamoyl phosphate. 2 ATP + L-Glutamine + HCO3- + H2O <=> 2 ADP + Orthophosphate + L-Glutamate + Carbamoyl phosphate (R00575, EC 6.3.5.5). Catalysed by carbamoyl-phosphate synthase large subunit: MA_2143; carbamoyl-phosphate synthase small subunit: MA_2144.
- L-Glutamine => D-Glucosamine 6-phosphate. L-Glutamine + D-Fructose 6-phosphate <=> L-Glutamate + D-Glucosamine 6-phosphate (R00768, EC 2.6.1.16). Catalysed by glutamine---fructose-6-phosphate transaminase (isomerizing): glmS (MA_3023).
- L-Glutamine => 5-Phosphoribosylamine. 5-Phosphoribosylamine + Diphosphate + L-Glutamate <=> L-Glutamine + 5-Phospho-alpha-D-ribose 1-diphosphate + H2O (R01072, EC 2.4.2.14). Catalysed by amidophosphoribosyltransferase: purF (MA_3193).
- Pyruvate => L-Alanine. L-Alanine + NAD+ + H2O <=> Pyruvate + Ammonia + NADH + H+ (R00396, EC 1.4.1.1). Catalysed by alanine dehydrogenase: ocd (MA_3252).
- L-Aspartate <=> Oxaloacetate. L-Aspartate + 2-Oxoglutarate <=> Oxaloacetate + L-Glutamate (R00355, EC 2.6.1.1). Catalysed by aspartate aminotransferase: MA_1385, aspB (MA_1819).
- L-Aspartate <=> L-Asparagine. ATP + L-Aspartate + L-Glutamine + H2O <=> AMP + Diphosphate + L-Asparagine + L-Glutamate (R00578, EC 6.3.5.4). Catalysed by asparagine synthase (glutamine-hydrolysing): MA_0051, asn (MA_1966).
- L-Aspartate => N6-(1,2-Dicarboxyethyl)-AMP. GTP + IMP + L-Aspartate <=> GDP + Orthophosphate + N6-(1,2-Dicarboxyethyl)-AMP (R01135, EC 6.3.4.4). Catalysed by adenylosuccinate synthase: MA_1919, purA (MA_4118).
- N6-(1,2-Dicarboxyethyl)-AMP => Fumarate. N6-(1,2-Dicarboxyethyl)-AMP <=> Fumarate + AMP (R01083, EC 4.3.2.2). Catalysed by adenylosuccinate lyase: purB (MA_3971).
- L-Aspartate => N-Carbamoyl-L-aspartate. Carbamoyl phosphate + L-Aspartate <=> Orthophosphate + N-Carbamoyl-L-aspartate (R01397, EC 2.1.3.2). Catalysed by aspartate carbamoyltransferase catalytic subunit: pyrB (MA_4502); aspartate carbamoyltransferase regulatory subunit: pyrI (MA_4501).
- L-Aspartate => N-(L-Arginino)succinate. ATP + L-Citrulline + L-Aspartate <=> AMP + Diphosphate + N-(L-Arginino)succinate (R01954, EC 6.3.4.5). Catalysed by argininosuccinate synthase: argG (MA_2142).
- N-(L-Arginino)succinate => Fumarate. N-(L-Arginino)succinate <=> Fumarate + L-Arginine (R01086, EC 4.3.2.1). Catalysed by argininosuccinate lyase: argH (MA_1318).

Modules complete in this genome
- GABA (gamma-Aminobutyrate) shunt (M00027)
